Clusters of the STRING functional association network
Organism: Allofournierella massiliensis

Mixed, incl. IrrE N-terminal-like domain, and Regulation of cell growth: EDD77_12614, EDD77_12615, EDD77_12616, EDD77_12617, EDD77_12618
Mixed, incl. Integrase-like, catalytic domain superfamily, and Helix-turn-helix domain, group 17: EDD77_12073, EDD77_12621, EDD77_12622, EDD77_12623, EDD77_12624, EDD77_12625, EDD77_12626, EDD77_12144, EDD77_1074, EDD77_11719, EDD77_11720, EDD77_11737, EDD77_11738, EDD77_11739, EDD77_11740, EDD77_11741, EDD77_11770, EDD77_11771, EDD77_10838, EDD77_10839, EDD77_10840, EDD77_101126, EDD77_11949, EDD77_11950, EDD77_11951, EDD77_11953, EDD77_11954, EDD77_11955, EDD77_11956, EDD77_11958, EDD77_11959, EDD77_11960, EDD77_11961, EDD77_11962, EDD77_11550, EDD77_11549, EDD77_12225, EDD77_12226, EDD77_1311, EDD77_1312, EDD77_1313, EDD77_11369, EDD77_11372, EDD77_11373, EDD77_11374, GCA_001486665_02892, EDD77_10258, EDD77_13829, EDD77_10525, EDD77_10526, EDD77_10527, EDD77_10528
Mixed, incl. Integrase-like, catalytic domain superfamily, and Helix-turn-helix domain: EDD77_12144, EDD77_1074, EDD77_11719, EDD77_11720, EDD77_11737, EDD77_11738, EDD77_11739, EDD77_11740, EDD77_11741, EDD77_11770, EDD77_11771, EDD77_101126, EDD77_11949, EDD77_11950, EDD77_11951, EDD77_11953, EDD77_11954, EDD77_11955, EDD77_11956, EDD77_11958, EDD77_11959, EDD77_11960, EDD77_11961, EDD77_11962, EDD77_11550, EDD77_11549, EDD77_1311, EDD77_1312, EDD77_1313, EDD77_11369, EDD77_11372, EDD77_11373, EDD77_11374, EDD77_13829
Mixed, incl. Integrase/recombinase, N-terminal, and Helix-turn-helix domain: EDD77_12144, EDD77_1074, EDD77_11719, EDD77_11720, EDD77_11737, EDD77_11738, EDD77_11739, EDD77_11740, EDD77_11741, EDD77_11770, EDD77_11771, EDD77_101126, EDD77_11550, EDD77_11549, EDD77_1311, EDD77_1312, EDD77_1313, EDD77_11369, EDD77_11372, EDD77_11373, EDD77_11374, EDD77_13829
Integrase/recombinase, N-terminal, and Helix-turn-helix domain: EDD77_1074, EDD77_11719, EDD77_11720, EDD77_11737, EDD77_11738, EDD77_11739, EDD77_11740, EDD77_11741, EDD77_11770, EDD77_11771, EDD77_11550, EDD77_11549, EDD77_11369, EDD77_13829
Integrase, SAM-like, N-terminal: EDD77_1074, EDD77_11719, EDD77_11720, EDD77_11369, EDD77_13829
Mixed, incl. Winged helix-turn-helix DNA-binding, and MobL relaxases: EDD77_11737, EDD77_11738, EDD77_11739, EDD77_11740, EDD77_11741
Mixed, incl. BRO N-terminal domain, and Protein of unknown function DUF739: EDD77_12144, EDD77_101126, EDD77_11372, EDD77_11373, EDD77_11374
Mixed, incl. YefM-like superfamily, and Fido domain: EDD77_11954, EDD77_11955, EDD77_11956, EDD77_11958, EDD77_11959, EDD77_11960, EDD77_11961, EDD77_11962
Mixed, incl. Toxin-antitoxin complex, and mRNA interferase PemK-like: EDD77_12073, EDD77_12621, EDD77_12622, EDD77_12623, EDD77_12624, EDD77_12625, EDD77_12626, EDD77_10838, EDD77_10839, EDD77_10840, EDD77_12225, EDD77_12226, GCA_001486665_02892, EDD77_10258, EDD77_10525, EDD77_10526, EDD77_10527, EDD77_10528
mRNA interferase PemK-like, and Toxin-antitoxin complex: EDD77_12073, EDD77_12621, EDD77_12622, EDD77_10838, EDD77_10839, EDD77_10840
Mixed, incl. Toxin-antitoxin complex, and YefM-like superfamily: EDD77_12623, EDD77_12624, EDD77_12625, EDD77_12626, EDD77_12225, EDD77_12226, GCA_001486665_02892, EDD77_10258
Mostly uncharacterized, incl. Regulation of cell division, and Polynucleotide adenylyltransferase activity: EDD77_1481, EDD77_1482, EDD77_1173, EDD77_1174, EDD77_101121, EDD77_101122, EDD77_101123, EDD77_11510, EDD77_1159, EDD77_1393, EDD77_1392, EDD77_1391, EDD77_11637, EDD77_11636, EDD77_11635, EDD77_11633, GCA_001486665_03601
Mixed, incl. CobQ/CobB/MinD/ParA nucleotide binding domain, and Nitrogen fixation: EDD77_11510, EDD77_1159, EDD77_1393, EDD77_1392, EDD77_1391, EDD77_11637, EDD77_11636, EDD77_11635, EDD77_11633, GCA_001486665_03601
Mixed, incl. Tetracyclin repressor-like, C-terminal domain superfamily, and DNA methylation on adenine: EDD77_11510, EDD77_1159, EDD77_11637, EDD77_11636, EDD77_11635
Mixed, incl. Regulation of cell division, and Polynucleotide adenylyltransferase activity: EDD77_1481, EDD77_1482, EDD77_1173, EDD77_1174, EDD77_101121, EDD77_101122, EDD77_101123
Mixed, incl. DNA modification, and Schlafen, AlbA_2 domain: EDD77_14410, EDD77_14411, EDD77_14412, EDD77_1033, EDD77_1032, EDD77_1031, EDD77_11721, EDD77_11722, EDD77_11723, EDD77_11724, EDD77_11726, EDD77_11727, EDD77_11728, EDD77_11729, EDD77_11730, EDD77_11731, EDD77_11732, EDD77_11733, EDD77_11734, EDD77_11293, EDD77_11315, EDD77_11316, EDD77_11317, EDD77_11318, EDD77_10265, EDD77_10295, EDD77_102108, EDD77_102109, EDD77_102110, EDD77_102111, EDD77_102112, EDD77_102113, EDD77_102114, EDD77_102115, EDD77_102132, EDD77_10596, EDD77_10598, EDD77_10599, EDD77_105100, EDD77_105101, EDD77_105102, EDD77_105103, EDD77_105104, EDD77_105105, GCA_001486665_03411
Mixed, incl. DNA modification, and Schlafen, AlbA_2 domain: EDD77_14410, EDD77_14411, EDD77_14412, EDD77_1033, EDD77_1032, EDD77_1031, EDD77_11721, EDD77_11722, EDD77_11723, EDD77_11724, EDD77_11726, EDD77_11727, EDD77_11728, EDD77_11729, EDD77_11730, EDD77_11731, EDD77_11732, EDD77_11733, EDD77_11734, EDD77_10265, EDD77_10295, EDD77_102132, EDD77_10596, EDD77_10598, EDD77_10599, EDD77_105100, EDD77_105101, EDD77_105102, EDD77_105103, EDD77_105104, EDD77_105105, GCA_001486665_03411
Mixed, incl. DNA modification, and External side of plasma membrane: EDD77_11721, EDD77_11722, EDD77_11723, EDD77_11724, EDD77_11726, EDD77_11727, EDD77_11728, EDD77_11729, EDD77_11730, EDD77_11731, EDD77_11732, EDD77_11733, EDD77_11734, EDD77_10596, EDD77_10598, EDD77_10599, EDD77_105100, EDD77_105101, EDD77_105102, EDD77_105103, EDD77_105104, EDD77_105105, GCA_001486665_03411
Mixed, incl. DNA modification, and External side of plasma membrane: EDD77_11723, EDD77_11724, EDD77_11726, EDD77_11727, EDD77_11728, EDD77_11729, EDD77_11730, EDD77_11731, EDD77_11732, EDD77_11733, EDD77_11734
Mixed, incl. SWI2/SNF2 ATPase, and HsdM N-terminal domain: EDD77_11728, EDD77_11729, EDD77_11730, EDD77_11731, EDD77_11734
Mixed, incl. Type I restriction modification DNA specificity domain, and SWI2/SNF2 ATPase: EDD77_10596, EDD77_10598, EDD77_10599, EDD77_105100, EDD77_105101, EDD77_105102, EDD77_105103, EDD77_105104, EDD77_105105, GCA_001486665_03411
Type I restriction modification DNA specificity domain, and SWI2/SNF2 ATPase: EDD77_10599, EDD77_105102, EDD77_105103, EDD77_105104, EDD77_105105
Mixed, incl. Schlafen, AlbA_2 domain, and AAA domain: EDD77_1033, EDD77_1032, EDD77_1031, EDD77_10265, EDD77_10295, EDD77_102132
Mixed, incl. Helix-turn-helix, IS408/IS1162 transposase-type, and Homeodomain-like domain: EDD77_11293, EDD77_11315, EDD77_11316, EDD77_11317, EDD77_11318, EDD77_102108, EDD77_102109, EDD77_102110, EDD77_102111, EDD77_102112, EDD77_102113, EDD77_102114, EDD77_102115
Mixed, incl. Homeodomain-like domain, and DNA-binding transcription repressor activity: EDD77_102108, EDD77_102109, EDD77_102110, EDD77_102111, EDD77_102112
Mixed, incl. Cro/C1-type HTH DNA-binding domain, and Major facilitator superfamily: EDD77_1308, EDD77_1307, EDD77_10638, EDD77_10637, EDD77_10636
DNA topoisomerase, type IIA-like domain superfamily, and Domain of unknown function (DUF370): gyrA, gyrB, EDD77_12728, recF, EDD77_12730, EDD77_11655, EDD77_11654
Mixed, incl. Protein O-linked glycosylation, and AzlC protein: EDD77_103130, EDD77_103129, EDD77_11844, EDD77_11845, EDD77_11846, EDD77_11847, EDD77_11870, EDD77_11871, EDD77_11872, EDD77_11873, EDD77_12748, kup, EDD77_11585, EDD77_11584
Mixed, incl. AzlC protein, and Potassium transport: EDD77_11870, EDD77_11871, EDD77_11872, EDD77_11873, EDD77_12748, kup
Mostly uncharacterized, incl. Viral process, and Bacteriophage A500, Gp15: EDD77_11376, EDD77_11377, EDD77_11378, EDD77_11379, EDD77_11380, EDD77_11381, EDD77_11382, EDD77_11383, EDD77_11384, EDD77_11385, EDD77_11386, EDD77_11387, EDD77_11388, EDD77_11389, EDD77_11390, EDD77_11391, EDD77_11392, EDD77_11393, EDD77_11394, EDD77_11395, EDD77_11396, EDD77_11397, EDD77_11398, EDD77_11399, EDD77_113100, EDD77_113101, EDD77_113102, EDD77_113103, EDD77_113104, EDD77_113105, EDD77_113106, EDD77_113107, EDD77_113108, EDD77_113109, EDD77_113110, EDD77_113111, EDD77_113112, EDD77_1671, EDD77_1672, EDD77_1673, EDD77_1612, EDD77_1613, EDD77_1614, EDD77_1615
Mostly uncharacterized, incl. Viral process, and Bacteriophage A500, Gp15: EDD77_11393, EDD77_11394, EDD77_11395, EDD77_11396, EDD77_11397, EDD77_11398, EDD77_11399, EDD77_113100, EDD77_113101, EDD77_113102, EDD77_113103, EDD77_113104, EDD77_113105, EDD77_113106, EDD77_113107, EDD77_113108, EDD77_113109, EDD77_113110, EDD77_113111, EDD77_113112, EDD77_1671, EDD77_1672, EDD77_1673, EDD77_1612, EDD77_1613, EDD77_1614, EDD77_1615
Mostly uncharacterized, incl. Bacteriophage A500, Gp15, and 6-phosphogluconolactonase activity: EDD77_113101, EDD77_113102, EDD77_113103, EDD77_113104, EDD77_113105, EDD77_113106, EDD77_113107, EDD77_113108, EDD77_113109, EDD77_113110, EDD77_113111, EDD77_113112, EDD77_1671, EDD77_1672, EDD77_1673, EDD77_1612, EDD77_1613, EDD77_1614, EDD77_1615
Mostly uncharacterized, incl. Bacteriophage A500, Gp15, and 6-phosphogluconolactonase activity: EDD77_113108, EDD77_113109, EDD77_113110, EDD77_113111, EDD77_113112, EDD77_1671, EDD77_1672, EDD77_1673, EDD77_1612, EDD77_1613, EDD77_1614, EDD77_1615
Mixed, incl. Bacteriophage A500, Gp15, and Biological process involved in interaction with host: EDD77_113109, EDD77_113110, EDD77_113111, EDD77_113112, EDD77_1671
Uncharacterized: EDD77_113103, EDD77_113104, EDD77_113105, EDD77_113106, EDD77_113107
Mixed, incl. Virion assembly, and Terminase RNAseH like domain: EDD77_11394, EDD77_11396, EDD77_11397, EDD77_11399, EDD77_113100
Mostly uncharacterized, incl. Domain of unknown function DUF6291, and Protein of unknown function DUF739: EDD77_11376, EDD77_11377, EDD77_11378, EDD77_11379, EDD77_11380, EDD77_11381, EDD77_11382, EDD77_11383, EDD77_11384, EDD77_11385, EDD77_11386, EDD77_11387, EDD77_11388, EDD77_11389, EDD77_11390, EDD77_11391, EDD77_11392
Mostly uncharacterized, incl. Domain of unknown function DUF6291, and Protein of unknown function DUF739: EDD77_11376, EDD77_11377, EDD77_11378, EDD77_11379, EDD77_11380, EDD77_11381, EDD77_11382, EDD77_11383, EDD77_11384, EDD77_11385, EDD77_11386, EDD77_11387
Mixed, incl. Protein of unknown function DUF739, and Protein of unknown function DUF3846: EDD77_11376, EDD77_11377, EDD77_11378, EDD77_11379, EDD77_11380, EDD77_11381
